# Photosynthesis > photophosphorylation > chlororespiration > NADH dehydrogenase-like (NDH) complex > lumen subcomplex L > component PnsL1

Organism: Citrus clementina
Source: MapMan bin assignment (PLAZA 5.0)

Genes assigned to this bin (1):
- LOC18045520 (photosynthetic NDH subunit of lumenal location 1, chloroplastic)

Identifier: 1.1.8.1.4.1
Parent bin: Photosynthesis > photophosphorylation > chlororespiration > NADH dehydrogenase-like (NDH) complex > lumen subcomplex L
